Galactitol and Galactonate Degradation (PW417648)

Organism: Bacteroides dorei DSM 17855
Category: Metabolic
Propagated by homology from PW000820

Summary
Escherichia coli can solely use D-galactonate as a carbon and energy source. The initial step, after the transport of galactonic acid into the cell is the dehydration of D-galactonate to 2-dehydro-3-deoxy-D-galactonate by D-galactonate dehydratase. Subsequent phosphorylation by 2-dehydro-3-deoxygalactonate kinase and aldol cleavage by 2-oxo-3-deoxygalactonate 6-phosphate aldolase produces pyruvate and D-glyceraldehyde-3-phosphate, which enter central metabolism. Galactitol can also be utilized by E. coli K-12 as the sole source of carbon and energy. Each enters the cell via a specific phosphotransferase system, so the first intracellular species is D-galactitol-1-phosphate or D-galactitol-6-phosphate, which are identical. This sugar alcohol phosphate becomes the substrate for a dehydrogenase that oxidizes its 2-alcohol group to a keto group. Galactitol-1-phosphate is dehydrogenated to tagatose-6-phosphate which is then acted on by a kinase and an aldose and eventually is converted to glycolysis intermediates.

Compounds and other labels in the diagram
2-dehydro-3-deoxy-D-galactonate; 2-dehydro-3-deoxy-D-galactonate 6-phosphate; Adenosine diphosphate; Adenosine triphosphate; D-Glyceraldehyde 3-phosphate; D-Tagatofuranose 1,6-bisphosphate; D-tagatofuranose 6-phosphate; Dihydroxyacetone phosphate; Galactitol; Galactonic acid; Galactose 1-phosphate; Hydrogen Ion; NAD; NADH; Pyruvic acid; Water